Organism: Riemerella anatipestifer ATCC 11845 = DSM 15868. Proteins placed by automatic annotation (unreviewed entries).

Sub-pathway: CoA from (R)-pantothenate
Step 1 of 5: pantothenate kinase (EC 2.7.1.33). Genes: coaX (RA0C_1410, E4TAE3)
  (R)-pantothenate + ATP = (R)-4'-phosphopantothenate + ADP + H(+) [RHEA:16373]
Step 3 of 5: phosphopantothenoylcysteine decarboxylase (EC 4.1.1.36); phosphopantothenate--cysteine ligase (CTP) (EC 6.3.2.5). Genes: coaBC (RA0C_1614, E4TCI6)
  N-[(R)-4-phosphopantothenoyl]-L-cysteine + H(+) = (R)-4'-phosphopantetheine + CO2 [RHEA:16793]
  (R)-4'-phosphopantothenate + L-cysteine + CTP = N-[(R)-4-phosphopantothenoyl]-L-cysteine + CMP + diphosphate + H(+) [RHEA:19397]
Step 4 of 5: pantetheine-phosphate adenylyltransferase (EC 2.7.7.3). Genes: coaD (RA0C_1872, E4TD78)
  (R)-4'-phosphopantetheine + ATP + H(+) = 3'-dephospho-CoA + diphosphate [RHEA:19801]
Step 5 of 5: dephospho-CoA kinase (EC 2.7.1.24). Genes: coaE (RA0C_1695, E4TCR3)
  3'-dephospho-CoA + ATP = ADP + CoA + H(+) [RHEA:18245]

Pathway: coenzyme A biosynthesis (cofactor biosynthesis) in Riemerella anatipestifer ATCC 11845 = DSM 15868.
